Glycolysis in Gloeobacter violaceus PCC 7421

Genome GCF_000011385.1 (Cyanobacteriota); 12 of 18 orthologous groups present.

- Glk, Glucokinase (COG0837; EC 2.7.1.2): GLL_RS06055 (WP_011141169.1, 327 aa)
- Pgi, Glucose-6-phosphate isomerase (COG0166; EC 5.3.1.9): GLL_RS08770 (WP_011141691.1, 548 aa)
- RbsK, 6-phosphofructokinase, ribokinase family (COG0524; EC 2.7.1.11): GLL_RS02610 (WP_011140504.1, 311 aa), GLL_RS02615 (WP_011140505.1, 320 aa), GLL_RS04120 (WP_011140793.1, 329 aa), GLL_RS11965 (WP_011142312.1, 302 aa)
- Fba, Fructose bisphosphate aldolase, class II (COG0191; EC 4.1.2.13): GLL_RS03920 (WP_011140754.1, 356 aa), GLL_RS13095 (WP_011142528.1, 296 aa)
- FbaB, Fructose bisphosphate aldolase, class IA (COG1830; EC 4.1.2.13): GLL_RS05315 (WP_011141027.1, 358 aa)
- TpiA, Triosephosphate isomerase (COG0149; EC 5.3.1.1): GLL_RS05400 (WP_011141042.1, 240 aa)
- GapA, Glyceraldehyde-3-phosphate dehydrogenase (COG0057; EC 1.2.1.12): GLL_RS02750 (WP_011140533.1, 338 aa), GLL_RS17165 (WP_011143315.1, 343 aa)
- Pgk, 3-phosphoglycerate kinase (COG0126; EC 2.7.2.3): GLL_RS11955 (WP_011142310.1, 407 aa)
- GpmA, Phosphoglycerate mutase, BPG-dependent (COG0588; EC 5.4.2.11): GLL_RS08305 (WP_011141595.1, 232 aa), GLL_RS09710 (WP_011141873.1, 219 aa)
- GpmI, Phosphoglycerate mutase, BPG-independent (COG0696; EC 5.4.2.12): GLL_RS03940 (WP_164928595.1, 533 aa)
- Eno, Enolase (COG0148; EC 4.2.1.11): GLL_RS10990 (WP_011142119.1, 425 aa)
- PykF, Pyruvate kinase (COG0469; EC 2.7.1.40): GLL_RS10355 (WP_164928910.1, 489 aa), GLL_RS17155 (WP_011143313.1, 473 aa), GLL_RS18030 (WP_231848253.1, 599 aa)
Not found in this genome: Hxk (COG5026), OxdD (COG2140), PfkA (COG0205), Pfk2 (COG4809), Fba1 (COG3588), ApgM (COG3635)
